# Bacterial chemotaxis - Sphingobium wenxiniae
KEGG pathway sbd02030
Organism: Sphingobium wenxiniae (Prokaryotes > Bacteria > Alphaproteobacteria > Sphingobium)
Genes are placed on KEGG's reference pathway by orthology. The organism may not use every step.
Class: Cellular Processes > Cell motility

Interactions and regulation (reference wiring, genes placed by orthology)
* ATN00_19350 [cheA] activates ATN00_19340 [cheY] and ATN00_19335 [cheB] by phosphorylation.
* ATN00_19335 [cheB] activates and inhibits ATN00_06360 [mcp]/ATN00_16280 [mcp] by demethylation.
* ATN00_06360 [mcp]/ATN00_16280 [mcp] activates the complex of ATN00_19345 [cheW] + ATN00_19350 [cheA].
* ATN00_19340 [cheY] acts indirectly on the complex of ATN00_06705 [fliN] + ATN00_06700 [fliM] + ATN00_06670 [fliG].
* The complex of ATN00_06705 [fliN] + ATN00_06700 [fliM] + ATN00_06670 [fliG] acts indirectly on the complex of ATN00_06540 [motA]/ATN00_06600 [motA] + ATN00_06535 [motB].
* ATN00_19330 [cheR] activates and inhibits ATN00_06360 [mcp]/ATN00_16280 [mcp] by methylation.
* ATN00_06705 [fliN] inhibits ATN00_19340 [cheY] by dephosphorylation.

Genes
* ATN00_06360: chemotaxis protein [K03406]
* ATN00_16280: chemotaxis protein [K03406]
* ATN00_19350: chemotaxis protein CheA [K03407; EC 2.7.13.3]
* ATN00_19345: chemotaxis protein [K03408]
* ATN00_19340: two-component system response regulator [K03413]
* ATN00_19335: chemotaxis response regulator protein-glutamate methylesterase [K03412; EC 3.1.1.61, 3.5.1.44]
* ATN00_19330: protein-glutamate O-methyltransferase [K00575; EC 2.1.1.80]
* ATN00_06670: flagellar motor switch protein FliG [K02410]
* ATN00_06700: flagellar motor switch protein FliM [K02416]
* ATN00_06705: flagellar motor switch protein FliN [K02417]
* ATN00_06540: flagellar motor stator protein MotA [K02556]
* ATN00_06600: flagellar motor protein [K02556]
* ATN00_06535: flagellar motor protein MotB [K02557]
